Thymidylate biosynthesis in Anabaena cylindrica PCC 7122

Genome GCF_000317695.1 (Cyanobacteriota); 4 of 7 orthologous groups present.

- Dcd, dCTP deaminase (COG0717; EC 3.5.4.13): ANACY_RS27585 (WP_199327513.1, 183 aa), ANACY_RS30750 (WP_052334544.1, 259 aa)
- Dut, dUTP pyrophosphatase (dUTPase) (COG0756; EC 3.6.1.23): ANACY_RS27595 (WP_015217533.1, 146 aa)
- ThyA, Thymidylate synthase (COG0207; EC 2.1.1.45): ANACY_RS27605 (WP_015217535.1, 509 aa)
- Tmk, Thymidylate kinase (COG0125; EC 2.7.4.9): ANACY_RS26670 (WP_015217348.1, 210 aa), ANACY_RS29210 (WP_015217705.1, 210 aa), ANACY_RS29580 (WP_015217774.1, 213 aa)
Not found in this genome: NrdD (COG1328), Dut2 (COG4508), ThyX (COG1351)
